Organism: Prunus avium
Source: SweetcherryCyc enzyme list, placed on PMN pathways by enzyme name (computationally predicted pathway/genome database)
The source copy stores no step order; order and directions below are inferred from shared metabolites.

Reaction steps:
1. ATP + L-aspartate + ammonium => diphosphate + AMP + L-asparagine + H+ (EC 6.3.1.1)
   enzyme: asparagine synthetase, encoded by PAV_SC0000638.1_G680.1.MK, PAV_SC0006631.1_G070.1.MK, PAV_SC0011518.1_G010.1.MK, PAV_SC0000176.1_G220.1.MK
2. ATP + L-aspartate + L-glutamine + H2O => AMP + diphosphate + L-asparagine + L-glutamate + H+ (EC 6.3.5.4)
   enzyme: L-aspartate:L-glutamine amido-ligase (AMP-forming), encoded by PAV_SC0000638.1_G680.1.MK, PAV_SC0006631.1_G070.1.MK, PAV_SC0011518.1_G010.1.MK, PAV_SC0000176.1_G220.1.MK

Genes (4): PAV_SC0000638.1_G680.1.MK, PAV_SC0006631.1_G070.1.MK, PAV_SC0011518.1_G010.1.MK, PAV_SC0000176.1_G220.1.MK

Pathway name: superpathway of L-asparagine biosynthesis

Identifier: PWY0-1325
Pathway class: L-asparagine Biosynthesis
Sub-pathways: L-asparagine biosynthesis II; L-asparagine biosynthesis I
Evidence in the reference record: computational

Summary (from the reference record of this pathway):
L-asparagine is synthesized in Escherichia coli from L-aspartate by either of two reactions, utilizing either L-glutamine or ammonia as the amino group donor. Both reactions are ATP driven and yield AMP and pyrophosphate.

The first reaction is catalyzed only by asparagine synthetase B, while the second reaction is catalyzed by both asparagine synthetase A and asparagine synthetase B,

Null mutations in both encoding genes, asnA and asnB, result in asparagine auxotrophy, as does a null mutation only in asnB under conditions of ammonia-limited growth. A null mutation only in asnA has no observable phenotype.

The only known role of asparagine in the metabolism of Escherichia coli is as a constituent of protein.

Review: Reitzer, L. (2004) "Biosynthesis of Glutamate, Aspartate, Asparagine, L-Alanine, and D-Alanine." EcoSal 3.6.1.3 [ECOSAL].
